Pathway: Fatty acid elongation - Anguilla rostrata (American eel)
KEGG pathway arot00062
Organism: Anguilla rostrata (American eel) (Eukaryotes > Animals > Fishes > other Teleostei)
Genes are placed on KEGG's reference pathway by orthology. The organism may not use every step.
Class: Metabolism > Lipid metabolism

[Fatty acid elongation in mitochondria (module M00085, complete in this genome)]
1) Acyl-CoA + Acetyl-CoA => 3-Oxoacyl-CoA. Acyl-CoA + Acetyl-CoA <=> CoA + 3-Oxoacyl-CoA (R00391, EC 2.3.1.16). Catalysed by acetyl-CoA acyltransferase 2: acaa2 (135264636); acetyl-CoA acyltransferase: hadhb (135258071).
2) 3-Oxoacyl-CoA <=> (3S)-3-Hydroxyacyl-CoA. (3S)-3-Hydroxyacyl-CoA + NAD+ <=> 3-Oxoacyl-CoA + NADH + H+ (R01778, EC 1.1.1.211, 1.1.1.35). Catalysed by 3-hydroxyacyl-CoA dehydrogenase: hadh (135254746); enoyl-CoA hydratase / long-chain 3-hydroxyacyl-CoA dehydrogenase: hadhaa (135257778).
3) (3S)-3-Hydroxyacyl-CoA <=> trans-2,3-Dehydroacyl-CoA. (3S)-3-Hydroxyacyl-CoA <=> trans-2,3-Dehydroacyl-CoA + H2O (R02685, EC 4.2.1.17). Catalysed by enoyl-CoA hydratase: echs1 (135244410); enoyl-CoA hydratase / long-chain 3-hydroxyacyl-CoA dehydrogenase: hadhaa.
4) trans-2,3-Dehydroacyl-CoA => Acyl-CoA. Acyl-CoA + NADP+ <=> trans-2,3-Dehydroacyl-CoA + NADPH + H+ (R07162, EC 1.3.1.38). Catalysed by mitochondrial enoyl-[acyl-carrier protein] reductase / trans-2-enoyl-CoA reductase: 135257400, mecr (135259650).
5) From the substrate of step 1: Butanoyl-CoA + Acetyl-CoA => 3-Oxohexanoyl-CoA. Acetyl-CoA + Butanoyl-CoA <=> CoA + 3-Oxohexanoyl-CoA (R01177, EC 2.3.1.16). Catalysed by acetyl-CoA acyltransferase 2: acaa2; acetyl-CoA acyltransferase: hadhb.
6) 3-Oxohexanoyl-CoA <=> (S)-Hydroxyhexanoyl-CoA. (S)-Hydroxyhexanoyl-CoA + NAD+ <=> 3-Oxohexanoyl-CoA + NADH + H+ (R04748, EC 1.1.1.211, 1.1.1.35). Catalysed by 3-hydroxyacyl-CoA dehydrogenase: hadh; enoyl-CoA hydratase / long-chain 3-hydroxyacyl-CoA dehydrogenase: hadhaa.
7) (S)-Hydroxyhexanoyl-CoA <=> trans-Hex-2-enoyl-CoA. (S)-Hydroxyhexanoyl-CoA <=> trans-Hex-2-enoyl-CoA + H2O (R04749, EC 4.2.1.17). Catalysed by enoyl-CoA hydratase: echs1; enoyl-CoA hydratase / long-chain 3-hydroxyacyl-CoA dehydrogenase: hadhaa.
8) trans-Hex-2-enoyl-CoA => Hexanoyl-CoA. trans-Hex-2-enoyl-CoA + NADPH + H+ <=> Hexanoyl-CoA + NADP+ (R06985, EC 1.3.1.38). Catalysed by mitochondrial enoyl-[acyl-carrier protein] reductase / trans-2-enoyl-CoA reductase: 135257400, mecr.
9) Hexanoyl-CoA + Acetyl-CoA => 3-Oxooctanoyl-CoA. Hexanoyl-CoA + Acetyl-CoA <=> CoA + 3-Oxooctanoyl-CoA (R04747, EC 2.3.1.16). Catalysed by acetyl-CoA acyltransferase 2: acaa2; acetyl-CoA acyltransferase: hadhb.
10) 3-Oxooctanoyl-CoA <=> (S)-3-Hydroxyoctanoyl-CoA. (S)-3-Hydroxyoctanoyl-CoA + NAD+ <=> 3-Oxooctanoyl-CoA + NADH + H+ (R04745, EC 1.1.1.211, 1.1.1.35). Catalysed by 3-hydroxyacyl-CoA dehydrogenase: hadh; enoyl-CoA hydratase / long-chain 3-hydroxyacyl-CoA dehydrogenase: hadhaa.
11) (S)-3-Hydroxyoctanoyl-CoA <=> trans-Oct-2-enoyl-CoA. (S)-3-Hydroxyoctanoyl-CoA <=> trans-Oct-2-enoyl-CoA + H2O (R04746, EC 4.2.1.17). Catalysed by enoyl-CoA hydratase: echs1; enoyl-CoA hydratase / long-chain 3-hydroxyacyl-CoA dehydrogenase: hadhaa.
12) trans-Oct-2-enoyl-CoA => Octanoyl-CoA. Octanoyl-CoA + NADP+ <=> trans-Oct-2-enoyl-CoA + NADPH + H+ (R03776, EC 1.3.1.38). Catalysed by mitochondrial enoyl-[acyl-carrier protein] reductase / trans-2-enoyl-CoA reductase: 135257400, mecr.
13) Octanoyl-CoA + Acetyl-CoA => 3-Oxodecanoyl-CoA. Octanoyl-CoA + Acetyl-CoA <=> CoA + 3-Oxodecanoyl-CoA (R03778, EC 2.3.1.16). Catalysed by acetyl-CoA acyltransferase 2: acaa2; acetyl-CoA acyltransferase: hadhb.
14) 3-Oxodecanoyl-CoA <=> (S)-Hydroxydecanoyl-CoA. (S)-Hydroxydecanoyl-CoA + NAD+ <=> 3-Oxodecanoyl-CoA + NADH + H+ (R04743, EC 1.1.1.211, 1.1.1.35). Catalysed by 3-hydroxyacyl-CoA dehydrogenase: hadh; enoyl-CoA hydratase / long-chain 3-hydroxyacyl-CoA dehydrogenase: hadhaa.
15) (S)-Hydroxydecanoyl-CoA <=> trans-Dec-2-enoyl-CoA. (S)-Hydroxydecanoyl-CoA <=> trans-Dec-2-enoyl-CoA + H2O (R04744, EC 4.2.1.17). Catalysed by enoyl-CoA hydratase: echs1; enoyl-CoA hydratase / long-chain 3-hydroxyacyl-CoA dehydrogenase: hadhaa.
16) trans-Dec-2-enoyl-CoA => Decanoyl-CoA. Decanoyl-CoA + NADP+ <=> trans-Dec-2-enoyl-CoA + NADPH + H+ (R04753, EC 1.3.1.38). Catalysed by mitochondrial enoyl-[acyl-carrier protein] reductase / trans-2-enoyl-CoA reductase: 135257400, mecr.
17) Decanoyl-CoA + Acetyl-CoA => 3-Oxododecanoyl-CoA. Decanoyl-CoA + Acetyl-CoA <=> CoA + 3-Oxododecanoyl-CoA (R04742, EC 2.3.1.16). Catalysed by acetyl-CoA acyltransferase 2: acaa2; acetyl-CoA acyltransferase: hadhb.
18) 3-Oxododecanoyl-CoA <=> (S)-3-Hydroxydodecanoyl-CoA. (S)-3-Hydroxydodecanoyl-CoA + NAD+ <=> 3-Oxododecanoyl-CoA + NADH + H+ (R04741, EC 1.1.1.211, 1.1.1.35). Catalysed by 3-hydroxyacyl-CoA dehydrogenase: hadh; enoyl-CoA hydratase / long-chain 3-hydroxyacyl-CoA dehydrogenase: hadhaa.
19) (S)-3-Hydroxydodecanoyl-CoA <=> 2-trans-Dodecenoyl-CoA. (S)-3-Hydroxydodecanoyl-CoA <=> 2-trans-Dodecenoyl-CoA + H2O (R04170, EC 4.2.1.17). Catalysed by enoyl-CoA hydratase: echs1; enoyl-CoA hydratase / long-chain 3-hydroxyacyl-CoA dehydrogenase: hadhaa.
20) 2-trans-Dodecenoyl-CoA => Lauroyl-CoA. Lauroyl-CoA + NADP+ <=> 2-trans-Dodecenoyl-CoA + NADPH + H+ (R03856, EC 1.3.1.38). Catalysed by mitochondrial enoyl-[acyl-carrier protein] reductase / trans-2-enoyl-CoA reductase: 135257400, mecr.
21) Lauroyl-CoA + Acetyl-CoA => 3-Oxotetradecanoyl-CoA. Lauroyl-CoA + Acetyl-CoA <=> CoA + 3-Oxotetradecanoyl-CoA (R03858, EC 2.3.1.16). Catalysed by acetyl-CoA acyltransferase 2: acaa2; acetyl-CoA acyltransferase: hadhb.
22) 3-Oxotetradecanoyl-CoA <=> (S)-3-Hydroxytetradecanoyl-CoA. (S)-3-Hydroxytetradecanoyl-CoA + NAD+ <=> 3-Oxotetradecanoyl-CoA + NADH (R04739, EC 1.1.1.211, 1.1.1.35). Catalysed by 3-hydroxyacyl-CoA dehydrogenase: hadh; enoyl-CoA hydratase / long-chain 3-hydroxyacyl-CoA dehydrogenase: hadhaa.
23) (S)-3-Hydroxytetradecanoyl-CoA <=> trans-Tetradec-2-enoyl-CoA. (S)-3-Hydroxytetradecanoyl-CoA <=> trans-Tetradec-2-enoyl-CoA + H2O (R04740, EC 4.2.1.17). Catalysed by enoyl-CoA hydratase: echs1; enoyl-CoA hydratase / long-chain 3-hydroxyacyl-CoA dehydrogenase: hadhaa.
24) trans-Tetradec-2-enoyl-CoA => Tetradecanoyl-CoA. Tetradecanoyl-CoA + NADP+ <=> trans-Tetradec-2-enoyl-CoA + NADPH + H+ (R03989, EC 1.3.1.38). Catalysed by mitochondrial enoyl-[acyl-carrier protein] reductase / trans-2-enoyl-CoA reductase: 135257400, mecr.
25) Tetradecanoyl-CoA + Acetyl-CoA => 3-Oxopalmitoyl-CoA. Tetradecanoyl-CoA + Acetyl-CoA <=> CoA + 3-Oxopalmitoyl-CoA (R03991, EC 2.3.1.16). Catalysed by acetyl-CoA acyltransferase 2: acaa2; acetyl-CoA acyltransferase: hadhb.
26) 3-Oxopalmitoyl-CoA <=> (S)-3-Hydroxyhexadecanoyl-CoA. (S)-3-Hydroxyhexadecanoyl-CoA + NAD+ <=> 3-Oxopalmitoyl-CoA + NADH + H+ (R04737, EC 1.1.1.211, 1.1.1.35). Catalysed by 3-hydroxyacyl-CoA dehydrogenase: hadh; enoyl-CoA hydratase / long-chain 3-hydroxyacyl-CoA dehydrogenase: hadhaa.
27) (S)-3-Hydroxyhexadecanoyl-CoA <=> trans-Hexadec-2-enoyl-CoA. (S)-3-Hydroxyhexadecanoyl-CoA <=> trans-Hexadec-2-enoyl-CoA + H2O (R04738, EC 4.2.1.17). Catalysed by enoyl-CoA hydratase: echs1; enoyl-CoA hydratase / long-chain 3-hydroxyacyl-CoA dehydrogenase: hadhaa.
28) trans-Hexadec-2-enoyl-CoA => Palmitoyl-CoA. Palmitoyl-CoA + NADP+ <=> trans-Hexadec-2-enoyl-CoA + NADPH + H+ (R01278, EC 1.3.1.38). Catalysed by mitochondrial enoyl-[acyl-carrier protein] reductase / trans-2-enoyl-CoA reductase: 135257400, mecr.

[Further reactions]
- Palmitoyl-CoA => Hexadecanoic acid. Palmitoyl-CoA + H2O <=> CoA + Hexadecanoic acid (R01274, EC 3.1.2.2). Catalysed by acyl-coenzyme A thioesterase 1/2/4: 135246141, acot20 (135257174); acyl-coenzyme A thioesterase 7: acot7 (135233890).
- Malonyl-CoA + Very-long-chain acyl-CoA => Very-long-chain 3-oxoacyl-CoA. Very-long-chain acyl-CoA + Malonyl-CoA <=> Very-long-chain 3-oxoacyl-CoA + CO2 + CoA (R10825, EC 2.3.1.199). Catalysed by elongation of very long chain fatty acids protein 2: elovl2 (135252742); elongation of very long chain fatty acids protein 5: elovl5 (135244613); elongation of very long chain fatty acids protein 1: elovl1b (135252515), elovl1a (135256401); elongation of very long chain fatty acids protein 4: 135256884, elovl8a (135258307), elovl4a (135258875); elongation of very long chain fatty acids protein 7: elovl7a (135233447), 135239429.
- Very-long-chain 3-oxoacyl-CoA => Very-long-chain (3R)-3-hydroxyacyl-CoA. Very-long-chain (3R)-3-hydroxyacyl-CoA + NADP+ <=> Very-long-chain 3-oxoacyl-CoA + NADPH + H+ (R10826, EC 1.1.1.330). Catalysed by 17beta-estradiol 17-dehydrogenase / very-long-chain 3-oxoacyl-CoA reductase: hsd17b12a (135242691), hsd20b2 (135263356).
- Very-long-chain (3R)-3-hydroxyacyl-CoA => Very-long-chain trans-2,3-dehydroacyl-CoA. Very-long-chain (3R)-3-hydroxyacyl-CoA <=> Very-long-chain trans-2,3-dehydroacyl-CoA + H2O (R10827, EC 4.2.1.134). Catalysed by very-long-chain (3R)-3-hydroxyacyl-CoA dehydratase: 135240463, hacd3 (135242574), hacd2 (135251837), hacd1 (135253513), hacd4 (135259484).
- Very-long-chain trans-2,3-dehydroacyl-CoA => Long-chain acyl-CoA. Very-long-chain acyl-CoA + NADP+ <=> Very-long-chain trans-2,3-dehydroacyl-CoA + NADPH + H+ (R10828, EC 1.3.1.93). Catalysed by very-long-chain enoyl-CoA reductase: tecrb (135248660), tecrl2a (135253223).
- Long-chain acyl-CoA => Long-chain fatty acid. Long-chain acyl-CoA + H2O <=> Long-chain fatty acid + CoA (R09450, EC 3.1.2.2). Catalysed by acyl-coenzyme A thioesterase 1/2/4: 135246141, acot20; acyl-coenzyme A thioesterase THEM4: them4 (135264640); acyl-coenzyme A thioesterase 7: acot7; acyl-coenzyme A thioesterase MBLAC2: mblac2 (135233200).

[Modules complete in this genome]
- Fatty acid elongation in endoplasmic reticulum (M00415)
- Fatty acid elongation in mitochondria (M00085)
